xyloglucan biosynthesis

Organism: Zea mays NC358
Source: MaizeGDB_E2P2_NC358 E2P2 pathway table (computationally predicted pathway/genome database)

Identifier: PWY-5936
Pathway class: Polysaccharide Biosynthesis
Evidence in the reference record: experimental
References: PMID 17011813, 12837954, 12032363

Summary (from the reference record of this pathway):
General Background Xyloglucan is the major component of the hemicellulose in cell walls of dicotyledon type I and non-graminaceous monocotyledons plants. It also exists in some seeds of trees growing in the tropical zone. Xyloglucan interacts with cellulose microfibrils via hydrogen bonds to form a structural network that is assumed to play a key role in cell wall integrity. Cross-linking between the xyloglucan chains is a major factor in the stability of the resulting three-dimensional matrix. Xyloglucan has a backbone of β-1,4-linked glucose residues, most of which are substituted in C-6 by α-D-xylosyl residues [PMID 8252539]. Some of the xylosyl residues are further substituted by (1,2)-β-D-galactosyl residues, and some of the galactosyl residues are capped by (1,2)-α-L-fucose [PMID 12837954, 17011813]. A common terminology uses G for basic non-substituted glucosyl units within a xylosylglycan, X for glucose residues substituted by α-D-xylose, L for glucose residues substituted by α-D-xylose and β-D-galactose, and F for glucose residues substituted by α-D-xylose, β-D-galactose and α-L-fucose. Fucosyl residues are typically absent from seed xyloglucans but present on the xyloglucans in the vegatative portions of the same plant. Most xylosylglucans consist of repeating heptasaccharide XXXG units. The average molecular weight of xyloglucan is more than 50 000. About This Pathway The biosynthesis of xyloglucan is still not well understood. It is well established that xyloglucan is assembled within Golgi stacks and transported in Golgi-derived vesicles to the cell wall. The glucan synthase that is involved in xyloglucan synthesis is likely encoded by AT3G28180 gene, characterized from Nasturtium and Arabidopsis [PMID 17488821]. Three xyloglucan 6-xylosyltransferase enzymes that catalyze the transfer of xylose from UDP-α-D-xylose onto β(1,4)-linked glucan chains have been reported from Arabidopsis thaliana [PMID 12032363, 16982611, 18557833]. Two of the enzymes (AT3G62720 and AT4G02500) were shown to preferentially add one xylose to unsubstituted glucans at the second position from the non-reducing end. When using cellohexaose (GGGGGG), the preferred substrate, the enzymes produced mostly GGXGGG, with GGXXGG also formed after long incubations with a high substrate ratio [PMID 16982611]. While the activity of the third enzyme, AT1G74380, has not been well characterized, it has been shown that a mutant lacking it shows a reduced xyloglucan content [PMID 18557833]. A xyloglucan galactosyltransferase (AT2G20370) that attaches an α-L-D-galactose residue specifically to the third xylose residue within the XXXG core structure has been reported from Arabidopsis [PMID 12837954]. Other galactosyltransferases may be necessary for galactosylation of other opsitions [PMID 15020758]. Finally, the Arabidopsis xyloglucan α-1,2-fucosyltransferase (AT2G03220) that attaches an α-L-fucose residue to the third xylose residue within the XXXG core structure has been identified and characterized [PMID 11854459].

Steps:
1. UDP-α-D-glucose + a 1,4-β-D-glucan => a 1,4-β-D-glucan + UDP (EC 2.4.1.168; RXN-12419)
   no enzyme is linked to this step in the database
2. a 1,4-β-D-glucan + UDP-α-D-xylose => a GXGG xylogulcan + UDP (EC 2.4.2.39; RXN-9461)
   enzyme: xyloglucan 6-xylosyltransferase, encoded by Zm00037ab014400, Zm00037ab014840, Zm00037ab058990, Zm00037ab095040, Zm00037ab123730, Zm00037ab130520, Zm00037ab152900, Zm00037ab171940, Zm00037ab190720, Zm00037ab199680, Zm00037ab199690, Zm00037ab199700, Zm00037ab202920, Zm00037ab216150, Zm00037ab245650, Zm00037ab272050, Zm00037ab272060, Zm00037ab287770, Zm00037ab287780, Zm00037ab287790, Zm00037ab296960, Zm00037ab317850, Zm00037ab351210, Zm00037ab351220, Zm00037ab359960, Zm00037ab359970, Zm00037ab374140, Zm00037ab393580, Zm00037ab393590, Zm00037ab399710, Zm00037ab399720, Zm00037ab399740, Zm00037ab399770, Zm00037ab400170, Zm00037ab410850, Zm00037ab410860, Zm00037ab410960, Zm00037ab410970, Zm00037ab411080, Zm00037ab411090, Zm00037ab416990, Zm00037ab431310, Zm00037ab431320, Zm00037ab432940, Zm00037ab437590, Zm00037ab445320, Zm00037ab445330
3. a GXGG xylogulcan + 2 UDP-α-D-xylose => an XXXG xylogulcan + 2 UDP + 2 H+ (EC 2.4.2.39; RXN-12415)
   no enzyme is linked to this step in the database
4. UDP-α-D-galactose + an XXXG xylogulcan => an XXLG xylogulcan + UDP (RXN-9462)
   no enzyme is linked to this step in the database
5. UDP-α-D-galactose + an XXLG xylogulcan => an XLLG xylogulcan + UDP (RXN-12418)
   no enzyme is linked to this step in the database
6. GDP-β-L-fucose + an XLLG xylogulcan => an XLFG xylogulcan + GDP + H+ (EC 2.4.1; RXN-9463)
   no enzyme is linked to this step in the database

Genes (47): Zm00037ab014400, Zm00037ab014840, Zm00037ab058990, Zm00037ab095040, Zm00037ab123730, Zm00037ab130520, Zm00037ab152900, Zm00037ab171940, Zm00037ab190720, Zm00037ab199680, Zm00037ab199690, Zm00037ab199700, Zm00037ab202920, Zm00037ab216150, Zm00037ab245650, Zm00037ab272050, Zm00037ab272060, Zm00037ab287770, Zm00037ab287780, Zm00037ab287790, Zm00037ab296960, Zm00037ab317850, Zm00037ab351210, Zm00037ab351220, Zm00037ab359960, Zm00037ab359970, Zm00037ab374140, Zm00037ab393580, Zm00037ab393590, Zm00037ab399710, Zm00037ab399720, Zm00037ab399740, Zm00037ab399770, Zm00037ab400170, Zm00037ab410850, Zm00037ab410860, Zm00037ab410960, Zm00037ab410970, Zm00037ab411080, Zm00037ab411090, Zm00037ab416990, Zm00037ab431310, Zm00037ab431320, Zm00037ab432940, Zm00037ab437590, Zm00037ab445320, Zm00037ab445330
